Organism: Odobenus rosmarus divergens. Proteins placed by automatic annotation (unreviewed entries).

Sub-pathway: pyridoxal 5'-phosphate from pyridoxal
Step 1 of 1: pyridoxal kinase (EC 2.7.1.35). Genes: PDXK (A0A2U3WDL4)
  pyridoxal + ATP = pyridoxal 5'-phosphate + ADP + H(+) [RHEA:10224]
  pyridoxine + ATP = pyridoxine 5'-phosphate + ADP + H(+) [RHEA:25108]
  pyridoxamine + ATP = pyridoxamine 5'-phosphate + ADP + H(+) [RHEA:25104]

Sub-pathway: pyridoxal 5'-phosphate from pyridoxine 5'-phosphate
Step 1 of 1: pyridoxal 5'-phosphate synthase (EC 1.4.3.5). Genes: PNPO (A0A2U3VJT1)
  pyridoxine 5'-phosphate + O2 = pyridoxal 5'-phosphate + H2O2 [RHEA:15149]
  pyridoxamine 5'-phosphate + O2 + H2O = pyridoxal 5'-phosphate + H2O2 + NH4(+) [RHEA:15817]

Pathway: pyridoxal 5'-phosphate salvage (cofactor metabolism) in Odobenus rosmarus divergens.
